Isoleucine, leucine, valine biosynthesis in Candidatus Bipolaricaulis sibiricus

Genome GCA_004102645.1 (Other_Bacteria); 1 of 11 orthologous groups present.

- AspB, Alanine aminotransferase (COG0436; EC 2.6.1.2): BIP78_0487 (QAA76253.1, 407 aa)
Not found in this genome: IlvA (COG1171), IlvB (COG0028), IlvH (COG0440), IlvC (COG0059), IlvD (COG0129), LeuA (COG0119), LeuC (COG0065), LeuD (COG0066), IlvE (COG0115), TyrB (COG1448)
